Path2Models BMID000000141289: Fructose and mannose metabolism
Organism: Alteromonas macleodii (strain DSM 17117 / Deep ecotype)
10 reactions and 9 genes.
The model assigns no subsystems; reactions are grouped by the KEGG pathway of their KEGG reaction, so a group may be only a fragment of its pathway. Arrows are two-way because the pipeline did not curate directions.

1. D-fructose-1,6-bisphosphate D-glyceraldehyde-3-phosphate-lyase (glycerone-phosphate-forming), EC 4.1.2.13
   D-fructofuranose 1,6-bisphosphate(4-) <=> D-glyceraldehyde 3-phosphate + glycerone phosphate  (intracellular)
   Genes: MADE_1004360

2. D-Fructose 1-phosphate D-glyceraldehyde-3-phosphate-lyase, EC 4.1.2.13
   D-glyceraldehyde + glycerone phosphate <=> D-fructofuranose 1-phosphate(2-)  (intracellular)
   Genes: MADE_1004360

3. ATP:D-fructose-6-phosphate 1-phosphotransferase, EC 2.7.1.11
   H(+) + D-fructofuranose 1,6-bisphosphate(4-) + ADP <=> ATP + beta-D-fructofuranose 6-phosphate(2-)  (intracellular)
   Genes: MADE_1009720 or MADE_1001055

4. D-Fructose-1,6-bisphosphate 1-phosphohydrolase, EC 3.1.3.11
   H2O + D-fructofuranose 1,6-bisphosphate(4-) <=> beta-D-fructofuranose 6-phosphate(2-) + phosphate  (intracellular)
   Genes: MADE_1001055 or MADE_1009720

5. diphosphate:D-fructose-6-phosphate 1-phosphotransferase, EC 2.7.1.90
   H(+) + D-fructofuranose 1,6-bisphosphate(4-) + phosphate <=> diphosphate(3-) + beta-D-fructofuranose 6-phosphate(2-)  (intracellular)
   Genes: MADE_1001055 or MADE_1009720

6. GTP:alpha-D-mannose-1-phosphate guanylyltransferase, EC 2.7.7.13
   H(+) + GTP + alpha-D-mannose 1-phosphate(2-) <=> diphosphate(3-) + GDP-alpha-D-mannose  (intracellular)
   Genes: MADE_1008100 or MADE_1013915

7. GDP:D-mannose-1-phosphate guanylyltransferase, EC 2.7.7.22
   H(+) + GDP-alpha-D-mannose + phosphate <=> H(+) + GDP(2-) + alpha-D-mannose 1-phosphate(2-)  (intracellular)
   Genes: MADE_1008100 or MADE_1013915

8. D-mannose 6-phosphate 1,6-phosphomutase, EC 5.4.2.8
   alpha-D-mannose 1-phosphate(2-) <=> D-mannopyranose 6-phosphate(2-)  (intracellular)
   Genes: MADE_1009460 or MADE_1013920

9. D-Mannitol:NAD+ 2-oxidoreductase, EC 1.1.1.11, 1.1.1.67
   H(+) + NADH(2-) + beta-D-fructofuranose <=> D-mannitol + NAD(+)  (intracellular)
   Genes: MADE_1008855

10. alpha-D-mannosyl-3-phosphoglycerate phosphohydrolase, EC 3.1.3.70
   2-(alpha-D-mannosyl)-D-glycerate + phosphate <=> 2-(alpha-D-mannosyl)-3-phosphonatoglycerate(3-) + H2O  (intracellular)
   Genes: MADE_1010925

Genes: MADE_1004360, MADE_1009720, MADE_1001055, MADE_1008855, MADE_1009460, MADE_1013920, MADE_1008100, MADE_1013915, MADE_1010925